L-methionine biosynthesis via salvage pathway in Leuconostoc carnosum JB16

Class: Amino-acid biosynthesis. Proteins placed by automatic annotation (unreviewed entries).

Other members. Genes: C270_03020 (K0DD76)
